Acetyl-CoA biosynthesis in Acetobacter nitrogenifigens DSM 23921 = NBRC 105050

Class: Metabolic intermediate biosynthesis. Proteins placed by automatic annotation (unreviewed entries).

Sub-pathway: acetyl-CoA from acetate
Step 1 of 2: acetate kinase (EC 2.7.2.1). Genes: ackA (ANI02nite_16490, A0A511XA15)
  acetate + ATP = acetyl phosphate + ADP [RHEA:11352]
